AMP biosynthesis via de novo pathway in Mobiluncus porci

Class: Purine metabolism. Proteins placed by automatic annotation (unreviewed entries).

Sub-pathway: AMP from IMP
Step 1 of 2: adenylosuccinate synthase (EC 6.3.4.4). Genes: purA (FYJ63_06860, A0A7K0K4J7)
  IMP + L-aspartate + GTP = N(6)-(1,2-dicarboxyethyl)-AMP + GDP + phosphate + 2 H(+) [RHEA:15753]
